Pathway: Lysine degradation - Pseudomonas fuscovaginae
KEGG pathway pfuv00310
Organism: Pseudomonas fuscovaginae (Prokaryotes > Bacteria > other Gammaproteobacteria > Pseudomonas)
The steps and any description are KEGG's general ones. This genome's genes are matched to them by orthology.
Only part of this genome's gene assignments is listed here.
Class: Metabolism > Amino acid metabolism

Reactions
  5-Aminopentanoate <=> 5-Oxopentanoate. 5-Aminopentanoate + 2-Oxoglutarate <=> 5-Oxopentanoate + L-Glutamate (R02274, EC 2.6.1.48). Catalysed by 4-aminobutyrate aminotransferase / (S)-3-amino-2-methylpropionate transaminase / 5-aminovalerate transaminase: gabT (NLK61_20705); 5-aminovalerate/4-aminobutyrate aminotransferase: gabT (NLK61_12480).
  (S)-2-Hydroxyglutarate => 2-Oxoglutarate. (S)-2-Hydroxyglutarate + Quinone <=> 2-Oxoglutarate + Hydroquinone (R12217, EC 1.1.5.13). Catalysed by (S)-2-hydroxyglutarate dehydrogenase: lhgO (NLK61_03365).
  Crotonoyl-CoA => (S)-3-Hydroxybutanoyl-CoA. (S)-3-Hydroxybutanoyl-CoA <=> Crotonoyl-CoA + H2O (R03026, EC 4.2.1.17). Catalysed by 3-hydroxyacyl-CoA dehydrogenase / enoyl-CoA hydratase / 3-hydroxybutyryl-CoA epimerase / enoyl-CoA isomerase: fadB (NLK61_22840).
  (S)-3-Hydroxybutanoyl-CoA <=> Acetoacetyl-CoA. (S)-3-Hydroxybutanoyl-CoA + NAD+ <=> Acetoacetyl-CoA + NADH + H+ (R01975, EC 1.1.1.35). Catalysed by 3-hydroxyacyl-CoA dehydrogenase / enoyl-CoA hydratase / 3-hydroxybutyryl-CoA epimerase / enoyl-CoA isomerase: fadB.
  Acetoacetyl-CoA => Acetyl-CoA. 2 Acetyl-CoA <=> CoA + Acetoacetyl-CoA (R00238, EC 2.3.1.9). Catalysed by acetyl-CoA C-acetyltransferase: NLK61_28050.
  [Dihydrolipoyllysine-residue succinyltransferase] S-glutaryldihydrolipoyllysine => Glutaryl-CoA. Glutaryl-CoA + Enzyme N6-(dihydrolipoyl)lysine <=> CoA + [Dihydrolipoyllysine-residue succinyltransferase] S-glutaryldihydrolipoyllysine (R02571, EC 2.3.1.61). Catalysed by 2-oxoglutarate dehydrogenase E2 component (dihydrolipoamide succinyltransferase): odhB (NLK61_06010).
  Enzyme N6-(dihydrolipoyl)lysine => Enzyme N6-(lipoyl)lysine. Enzyme N6-(dihydrolipoyl)lysine + NAD+ <=> Enzyme N6-(lipoyl)lysine + NADH + H+ (R07618, EC 1.8.1.4). Catalysed by dihydrolipoyl dehydrogenase: lpdA (NLK61_03210), lpdA (NLK61_06005).
  Cadaverine => 5-Aminopentanal. Cadaverine + 2-Oxoglutarate <=> 5-Aminopentanal + L-Glutamate (R12214, EC 2.6.1.82). Catalysed by putrescine aminotransferase: NLK61_02145.

Modules complete in this genome
  Lysine degradation, bacteria, L-lysine => glutarate => succinate/acetyl-CoA (M00957)
